Pathway: Cationic antimicrobial peptide (CAMP) resistance - Lactococcus taiwanensis
KEGG pathway lti01503
Organism: Lactococcus taiwanensis (Prokaryotes > Bacteria > Bacilli > Lactococcus)
Projected from a reference pathway through KEGG orthologs, so not all of it need apply to this organism.
Class: Human Diseases > Drug resistance: antimicrobial

Cationic antimicrobial peptides (CAMPs) play an important role in host defense against microbial infection and are key components of the innate immune response. These are found among all classes of life ranging from prokaryotes to humans. In addition to the natural peptides, thousands of synthetic variants have been produced. CAMPs weaken the integrity of the bacterial inner and outer membranes and subsequently kill bacterial cells. On the other hand, bacteria have developed a number of mechanisms against CAMPs. These resistance mechanisms include decreased affinity to CAMPs by substitution of anionic cell surface constituents with cationic molecules; biosynthesis and crosslinking of cell envelope components; external trapping mechanisms that bind or neutralize the CAMPs by direct secretion of proteins, or the release of CAMPs binding molecules from the host cell surface; membrane efflux pumps; and production of peptidases.

## Interactions and regulation (reference wiring, genes placed by orthology)
- Key: -> activation, -| inhibition, => induced expression, =| repressed expression, --- binding, -+- dissociation, ..> indirect effect, -/- lost interaction, ... state change.
- dltD --- dltB
- dltC --- D-Alanine

## Genes
- JW886_00410: serine protease [K04771; EC 3.4.21.107]
- JW886_02755: peptidylprolyl isomerase [K03767; EC 5.2.1.8]
- dltA (JW886_06075): D-alanine--poly(phosphoribitol) ligase subunit DltA [K03367; EC 6.1.1.13]
- dltB (JW886_06070): D-alanyl-lipoteichoic acid biosynthesis protein DltB [K03739]
- dltC (JW886_06065): D-alanine--poly(phosphoribitol) ligase subunit DltC [K14188; EC 6.1.1.13]
- dltD (JW886_06060): D-alanyl-lipoteichoic acid biosynthesis protein DltD [K03740]
